A KEGG organism pathway
Organism: Phlebotomus papatasi (Eukaryotes > Animals > Insects > Diptera)
The steps and any description are KEGG's general ones. This genome's genes are matched to them by orthology.
Only part of this genome's gene assignments is listed here.

## Reactions
* 2-Aminoethylphosphonate => CMP-2-aminoethylphosphonate. CTP + 2-Aminoethylphosphonate <=> Diphosphate + CMP-2-aminoethylphosphonate (R04247, EC 2.7.7.14). Catalysed by ethanolamine-phosphate cytidylyltransferase: Pect (129806256).
* CMP-2-aminoethylphosphonate => Diacylglyceryl-2-aminoethylphosphonate. CMP-2-aminoethylphosphonate + 1,2-Diacyl-sn-glycerol <=> CMP + Diacylglyceryl-2-aminoethylphosphonate (R04920, EC 2.7.8.1). Catalysed by ethanolaminephosphotransferase: 129803791, 129807073; choline/ethanolamine phosphotransferase: bbc (129802945).
* N-Trimethyl-2-aminoethylphosphonate => CMP-N-trimethyl-2-aminoethylphosphonate. CTP + N-Trimethyl-2-aminoethylphosphonate <=> Diphosphate + CMP-N-trimethyl-2-aminoethylphosphonate (R02590, EC 2.7.7.15). Catalysed by choline-phosphate cytidylyltransferase: 129810330.
* CMP-N-trimethyl-2-aminoethylphosphonate => Diacylglyceryl-N-trimethyl-2-aminoethylphosphonate. CMP-N-trimethyl-2-aminoethylphosphonate + 1,2-Diacyl-sn-glycerol <=> CMP + Diacylglyceryl-N-trimethyl-2-aminoethylphosphonate (R04922, EC 2.7.8.2). Catalysed by choline/ethanolamine phosphotransferase: bbc.

Name of this pathway: Phosphonate and phosphinate metabolism - Phlebotomus papatasi
KEGG pathway ppap00440
Class: Metabolism > Metabolism of other amino acids

Natural products containing carbon-phosphorous bonds, so-called C-P compounds, are derivatives of phosphonate and phosphinate with substitution of alkyl group for hydrogen of phosphorus-hydrogen bonds. C-P compounds have been found in many organisms, but only protists and bacteria, mostly Actinobacteria, have biosynthetic capacity. A common reaction in the biosynthetic pathway is C-P bond forming reaction from phosphoenolpyruvate (PEP) to phosphonopyruvate (PnPy) catalyzed by PEP phosphomutase. 2-Aminoethylphosphonate (AEP) is the most abundant C-P compound in the natural world. AEP derivatives include phosphonoprotein, phosphonoglycan, and phosphonolipid. Other known C-P compounds are bioactive substances used in medicine (antibiotics) and agriculture (herbicide) such as fosfomycin, FR-33289, rhizocticin, and bialaphos.
